Toluene degradation - Citrobacter sp. TSA-1
KEGG pathway cib00623
Organism: Citrobacter sp. TSA-1 (Prokaryotes > Bacteria > Enterobacteria > Citrobacter)
The steps and any description are KEGG's general ones. This genome's genes are matched to them by orthology.
Class: Metabolism > Xenobiotics biodegradation and metabolism

Reactions:
3-Chloro-2-methyldienelactone => 3-Chloro-2-methylmaleylacetate. 3-Chloro-2-methyldienelactone + H2O <=> 3-Chloro-2-methylmaleylacetate (R09220, EC 3.1.1.45). Catalysed by carboxymethylenebutenolidase: HF677_003410, HF677_024565.
2-Chloro-5-methyl-cis-dienelactone => 2-Chloro-5-methylmaleylacetate. 2-Chloro-5-methyl-cis-dienelactone + H2O <=> 2-Chloro-5-methylmaleylacetate (R09222, EC 3.1.1.45). Catalysed by carboxymethylenebutenolidase: HF677_003410, HF677_024565.
